D-tagatose 6-phosphate degradation in Klebsiella michiganensis KCTC 1686

Class: Carbohydrate metabolism. Proteins placed by automatic annotation (unreviewed entries).

Sub-pathway: D-glyceraldehyde 3-phosphate and glycerone phosphate from D-tagatose 6-phosphate
Step 2 of 2: tagatose-bisphosphate aldolase (EC 4.1.2.40). Genes: gatY (KOX_03495, A0A0H3H221)
  D-tagatofuranose 1,6-bisphosphate = D-glyceraldehyde 3-phosphate + dihydroxyacetone phosphate [RHEA:22948]

Not placed at a step:
Other members. Genes: gatZ (KOX_03515, A0A0H3H4D6)
